Organism: Fragaria vesca
Source: PlantRegMap
Method: promoter motif matches that lie in conserved elements or pass the FunTFBS conservation filter

Targets with a functional binding site (FunTFBS) (3):
gene21224-v1.0-hybrid, gene09341-v1.0-hybrid, gene32200-v1.0-hybrid

Targets with a motif in a conserved element (34):
gene00738-v1.0-hybrid, gene02568-v1.0-hybrid, gene04784-v1.0-hybrid, gene05384-v1.0-hybrid, gene05557-v1.0-hybrid, gene08077-v1.0-hybrid, gene08868-v1.0-hybrid, gene08990-v1.0-hybrid, gene09136-v1.0-hybrid, gene11352-v1.0-hybrid, gene12528-v1.0-hybrid, gene13394-v1.0-hybrid, gene14195-v1.0-hybrid, gene15408-v1.0-hybrid, gene17555-v1.0-hybrid, gene18720-v1.0-hybrid, gene19349-v1.0-hybrid, gene19351-v1.0-hybrid, gene22164-v1.0-hybrid, gene22661-v1.0-hybrid, gene22662-v1.0-hybrid, gene23256-v1.0-hybrid, gene24677-v1.0-hybrid, gene24678-v1.0-hybrid, gene25733-v1.0-hybrid,
gene26714-v1.0-hybrid, gene26825-v1.0-hybrid, gene26826-v1.0-hybrid, gene27808-v1.0-hybrid, gene27879-v1.0-hybrid, gene28316-v1.0-hybrid, gene30625-v1.0-hybrid, gene30725-v1.0-hybrid, gene34495-v1.0-hybrid

Regulon: gene10062-v1.0-hybrid targets
